Organism: Brassica rapa
Source: MapMan bin assignment (PLAZA 5.0)

Genes assigned to this bin (17):
BraA08t35342Z, BraA09t36209Z, BraA01t04471Z, BraA03t14232Z, BraA04t17896Z, BraA03t10070Z, BraA06t23867Z, BraA03t12606Z, BraA03t12377Z, BraA06t26624Z, BraA03t10004Z, BraA09t40746Z, BraA03t10067Z, BraA07t30178Z, BraA09t35726Z, BraA01t01020Z, BraA08t33387Z

MapMan bin: Protein modification > phosphorylation > CMGC protein kinase superfamily > protein kinase (GSK)
Identifier: 18.4.3.4
Parent bin: Protein modification > phosphorylation > CMGC protein kinase superfamily
